Organism: Macaca mulatta

Ligands in cell-cell communication lists:
- NPB: listed by ConnectomeDB2025; inferred from the human pair; PMID 12118011, 12401809
- NPW: listed by ConnectomeDB2025; inferred from the human pair; PMID 12130646, 12401809

Receptor: NPBWR1